RNA biosynthesis > organelle machinery > transcriptional regulation > basal transcription factor (Sigma)
Coffea canephora, MapMan bin assignment (PLAZA 5.0)

Identifier: 15.6.2.1
Parent bin: RNA biosynthesis > organelle machinery > transcriptional regulation

Genes assigned to this bin (7):
Cc08_g10060, Cc06_g04120, Cc02_g01850, Cc02_g00040, Cc02_g26490, Cc02_g28530, Cc02_g28510
